MapMan bin: Protein biosynthesis > organelle machinery > plastidial ribosome > large ribosomal subunit proteome > component psPSRP6
Species: Solanum tuberosum
Database: MapMan bin assignment (PLAZA 5.0)
Identifier: 17.7.2.1.33
Parent bin: Protein biosynthesis > organelle machinery > plastidial ribosome > large ribosomal subunit proteome

Genes assigned to this bin (1):
- LOC102599194 (50S ribosomal protein 6, chloroplastic)
